One carbon pool by folate in Mycobacterium pseudokansasii
Subsystem of 2341080.3 (emmamglass/ProbioticsAndWomensHealth), a genome-scale metabolic model of Mycobacterium pseudokansasii. It holds 14 reactions and 12 genes.
The model file names no subsystems; reactions are grouped by the subsystem or pathway that their identifiers have in BiGG, VMH, KEGG or MetaCyc, so a group may be only a fragment of its pathway.
The model names genes by KEGG entries, such as mkn:MKAN_20550. These are probably homologs, not this organism's own genes.

- 10-Formyltetrahydrofolate + H+ <-> 5-10-Methenyltetrahydrofolate + H2O in the cytosol. Methenyltetrahydrofolate Cyclohydrolase (EC 3.5.4.9), encoded by mkn:MKAN_20550.
- NADPH + 5-10-Methenyltetrahydrofolate <-> NADP + 5-10-Methylenetetrahydrofolate in the cytosol. Methylenetetrahydrofolate Dehydrogenase (Nadp+) (EC 1.5.1.5), encoded by mkn:MKAN_20550.
- NADH + H+ + 5-10-Methylenetetrahydrofolate <-> 5-Methyltetrahydrofolate + NAD in the cytosol. 5-Methyltetrahydrofolate:Nad+ Oxidoreductase (EC 1.5.1.20), encoded by bbar:RHAL1_02630.
- NADPH + H+ + 5-10-Methylenetetrahydrofolate <-> NADP + 5-Methyltetrahydrofolate in the cytosol. 5,10-methylenetetrahydrofolate reductase (FADH)-(NADP) (EC 1.5.1.20), encoded by bbar:RHAL1_02630.
- 2 H+ + Tetrahydrofolate + N-Formyl-GAR <-> H2O + 5-10-Methenyltetrahydrofolate + GAR in the cytosol. N2-Formyl-N1-(5-phospho-D-ribosyl)glycinamide formyltransferase (EC 2.1.2.2), encoded by mkn:MKAN_08955 or mkn:MKAN_17710.
- 5-Formyltetrahydrofolate + H+ -> H2O + 5-10-Methenyltetrahydrofolate in the cytosol. RXN-6321 (EC 2.1.2.10), encoded by mmas:MYMAC_006077 or mkn:MKAN_02970.
- L-Methionyl-tRNA + 10-Formyltetrahydrofolate <-> N-Formylmethionyl-tRNA + H+ + Tetrahydrofolate in the cytosol. 10-Formyltetrahydrofolate:L-methionyl-tRNA N-formyltransferase (EC 2.1.2.9), encoded by sur:STAUR_3066 or tmr:Tmar_0918 or mkn:MKAN_26715.
- Folate + 2 NADPH + 2 H+ <-> 2 NADP + Tetrahydrofolate in the cytosol. 5,6,7,8-Tetrahydrofolate:Nadp+ Oxidoreductase (EC 1.5.1.3), encoded by mkn:MKAN_25080.
- NADP + Tetrahydrofolate <-> NADPH + H+ + Dihydrofolate in the cytosol. 5,6,7,8-tetrahydrofolate:NADP+ oxidoreductase (EC 1.5.1.3), encoded by mkn:MKAN_25080.
- NAD + Dihydrofolate <-> NADH + H+ + Folate in the cytosol. Dihydrofolate:NAD+ oxidoreductase (EC 1.5.1.3), encoded by mkn:MKAN_25080.
- 2 NAD + Tetrahydrofolate <-> 2 NADH + 2 H+ + Folate in the cytosol. 5,6,7,8-Tetrahydrofolate:NAD+ oxidoreductase (EC 1.5.1.3), encoded by mkn:MKAN_25080.
- NADP + Dihydrofolate <-> NADPH + H+ + Folate in the cytosol. Dihydrofolate:NADP+ oxidoreductase (EC 1.5.1.3), encoded by mkn:MKAN_25080.
- NADH + H+ + Dihydrofolate <-> NAD + Tetrahydrofolate in the cytosol. 5,6,7,8-Tetrahydrofolate:NAD+ oxidoreductase (EC 1.5.1.3), encoded by mkn:MKAN_25080.
- ATP + 5-Formyltetrahydrofolate -> ADP + Phosphate + 5-10-Methenyltetrahydrofolate in the cytosol. 5-Formyltetrahydrofolate Cyclo-Ligase (EC 6.3.3.2), encoded by mkn:MKAN_08830 or lpil:LIP_0154.

Genes: mkn:MKAN_20550, mmas:MYMAC_006077, mkn:MKAN_02970, sur:STAUR_3066, tmr:Tmar_0918, mkn:MKAN_26715, bbar:RHAL1_02630, mkn:MKAN_08955, mkn:MKAN_17710, mkn:MKAN_08830, lpil:LIP_0154, mkn:MKAN_25080